Organism: Triticum dicoccoides
Source: MapMan bin assignment (PLAZA 5.0)

Genes assigned to this bin (6):
- LOC119288319 (pre-mRNA cleavage factor Im 25 kDa subunit 2-like)
- LOC119349155 (pre-mRNA cleavage factor Im 25 kDa subunit 2-like)
- LOC119357218 (pre-mRNA cleavage factor Im 25 kDa subunit 2)
- LOC119366503 (pre-mRNA cleavage factor Im 25 kDa subunit 2)
- TRIDC7AG046080
- TRIDC7BG038110

MapMan bin: RNA processing > RNA 3'-end processing > mRNA polyadenylation > Cleavage Factor I (CF-Im) complex > component CPFS5/CFIm25
Identifier: 16.3.1.4.1
Parent bin: RNA processing > RNA 3'-end processing > mRNA polyadenylation > Cleavage Factor I (CF-Im) complex
